Organism: Populus trichocarpa
Source: PlantGSEA

Genes (2):
- Potri.016G112600
- Potri.006G097600

Gene list: KEGG_SULFOQUINOVOSYLTRANSFERASE
sulfoquinovosyltransferase
